Organism: Kluyvera genomosp. 3. Proteins placed by automatic annotation (unreviewed entries).

Sub-pathway: glycine from L-serine
Step 1 of 1: glycine hydroxymethyltransferase (EC 2.1.2.1). Genes: glyA (GY169_05915, A0A6G9RKQ7)
  (6R)-5,10-methylene-5,6,7,8-tetrahydrofolate + glycine + H2O = (6S)-5,6,7,8-tetrahydrofolate + L-serine [RHEA:15481]

Pathway: glycine biosynthesis (amino-acid biosynthesis) in Kluyvera genomosp. 3.
